Gut microbiome atlas model msp_0827, a genome-scale metabolic model of unclassified Odoribacteraceae (metagenomic species pangenome msp_0827): subsystems with one or two reactions
The model file names no subsystems; reactions are grouped by the subsystem or pathway that their identifiers have in BiGG, VMH, KEGG or MetaCyc, so a group may be only a fragment of its pathway.

(aminomethyl)phosphonate degradation
1. Pyrophosphate phosphohydrolase, EC 3.6.1.1
   H2O + PPi => 2 Phosphate + 2 H+  (cytosol)

pyruvate fermentation to acetate and lactate I
1. pyruvate:NAD+ 2-oxidoreductase (CoA-acetylating), EC 1.2.4.1, 1.8.1.4, 2.3.1.12, 1.2.1.51
   NAD + CoA + Pyruvate => NADH + CO2 + Acetyl-CoA  (cytosol)

superoxide radicals degradation
1. Superoxide:superoxide oxidoreductase, EC 1.15.1.1
   2 O2- => O2 + H2O2  (cytosol)

D-Alanine metabolism
1. L-Alanine racemase, EC 5.1.1.1
   L-Alanine <=> D-Alanine  (cytosol)
2. D-AlanineD-Alanine ligase (ADP-forming), EC 6.3.2.4
   ATP + 2 D-Alanine => ADP + Phosphate + H+ + Ala-Ala  (cytosol)

superpathway of chorismate metabolism
1. GTP 7,8-8,9-dihydrolase, EC 3.5.4.16
   H2O + GTP => Formate + H+ + 7,8-Dihydroneopterin 3'-triphosphate  (cytosol)

Lysine degradation
1. L-Lysine 2,3-aminomutase, EC 5.4.3.2
   L-Lysine <=> L-beta-Lysine  (cytosol)
2. 5,10-Methylenetetrahydrofolate:glycine hydroxymethyltransferase, EC 2.1.2.1, 4.1.2.-
   Glycine + 4-Trimethylammoniobutanal <=> 3-Hydroxy-N6,N6,N6-trimethyl-L-lysine  (cytosol)

beta-Alanine metabolism
1. L-Aspartate 1-carboxy-lyase, EC 4.1.1.11, 4.1.1.15
   L-Aspartate + H+ => CO2 + beta-Alanine  (cytosol)
2. (R)-Pantoate:beta-alanine ligase (AMP-forming), EC 6.3.2.1
   ATP + beta-Alanine + Pantoate => PPi + AMP + PAN  (cytosol)

Sulfur metabolism
1. 3'-Phospho-5'-adenylyl sulfate 3'(2')-phosphohydrolase, EC 3.1.3.7
   H2O + 3-phosphoadenylylsulfate => Phosphate + H+ + APS  (cytosol)
2. Sulfur:oxygen oxidoreductase, EC 1.13.11.18
   H2O + O2 + S => H+ + Sulfite  (cytosol)

Tryptophan metabolism
1. L-Tryotophan indole-lyase (deaminating), EC 4.1.99.1
   H2O + L-Tryptophan => NH3 + Pyruvate + indol  (cytosol)
2. Hydorogen-peroxide:hydrogen-peroxide oxidoreductase, EC 1.11.1.6
   4 O2 + 2 3-Hydroxyanthranilate => 2 H2O2 + 2 O2- + Cinnavalininate  (cytosol)

Phenylalanine metabolism
1. L-Phenylalanine:2-oxoglutarate aminotransferase, EC 2.6.1.1, 2.6.1.1, 2.6.1.9, 2.6.1.5, 2.6.1.57, 2.6.1.58, 2.6.1.9
   2-Oxoglutarate + L-Phenylalanine <=> L-Glutamate + Phenylpyruvate  (cytosol)
2. S-Adenosyl-L-methionine:caffeoyl-CoA 3-O-methyltransferase, EC 2.1.1.104
   S-Adenosyl-L-methionine + Caffeoyl-CoA => S-Adenosyl-homocysteine + H+ + Feruloyl-CoA  (cytosol)

pentose phosphate pathway (oxidative branch) I
1. D-Glucose-6-phosphate:NADP+ 1-oxoreductase, EC 1.1.1.49
   NADP + D-glucose-6-phosphate <=> NADPH + H+ + 6-phospho-D-glucono-1-5-lactone  (cytosol)

sorbitol biosynthesis II
1. D-Glucose:D-fructose oxidoreductase, EC 1.1.99.28
   D-Glucose + D-Fructose => Gluconolactone + Sorbitol  (cytosol)

choline-O-sulfate degradation
1. Choline sulfate sulfohydrolase, EC 3.1.6.6
   H2O + Choline sulfate => Sulfate + H+ + Choline  (cytosol)

Synthesis and degradation of ketone bodies
1. (S)-3-Hydroxy-3-methylglutaryl-CoA acetoacetate-lyase, EC 4.1.3.4
   HMG-CoA <=> Acetyl-CoA + Acetoacetate  (cytosol)

superpathway of (Kdo)2-lipid A biosynthesis
1. D-Arabinose-5-phosphate ketol-isomerase, EC 5.3.1.13
   D-Arabinose5-phosphate <=> D-Ribulose5-phosphate  (cytosol)

L-idonate degradation
1. D-Gluconate:NAD+ 5-oxidoreductase, EC 1.1.1.69
   NADH + H+ + 5-Dehydrogluconate => NAD + GLCN  (cytosol)
2. D-Gluconate:NADP+ 5-oxidoreductase, EC 1.1.1.69
   NADPH + H+ + 5-Dehydrogluconate => NADP + GLCN  (cytosol)

Carbon fixation in photosynthetic organisms
1. Sedoheptulose 1,7-bisphosphate D-glyceraldehyde-3-phosphate-lyase, EC 4.1.2.13
   Sedoheptulose 1,7-bisphosphate <=> Glycerone-phosphate + D-Erythrose4-phosphate  (cytosol)

sedoheptulose bisphosphate bypass
1. ATP:Sedoheptulose 7-phosphate 1-phosphotransferase, EC 2.7.1.11
   ATP + Sedoheptulose7-phosphate => ADP + Sedoheptulose 1,7-bisphosphate  (cytosol)

L-lysine biosynthesis I
1. L-Aspartate-4-semialdehyde hydro-lyase (adding pyruvate and, EC 4.2.1.52
   Pyruvate + L-Aspartate4-semialdehyde => 2 H2O + H+ + Dihydrodipicolinate  (cytosol)

Fatty Acid Degradation
1. Glutaryl-CoA:(acceptor) 2,3-oxidoreductase (decarboxylating), EC 1.3.99.7
   CO2 + Crotonyl-CoA + FADH2 => FAD + H+ + Glutaryl-CoA  (cytosol)
2. Rubredoxin:NAD+ oxidoreductase, EC 1.18.1.1, 1.18.1.4
   NAD + Reduced rubredoxin <=> NADH + H+ + Oxidized rubredoxin  (cytosol)

Cyanoamino acid metabolism
1. amygdalin beta-glucosidase, EC 3.2.1.117
   H2O + (R)-Amygdalin => D-Glucose + (R)-Prunasin  (cytosol)
2. (R)-Prunasin beta-D-glucohydrolase, EC 3.2.1.118
   H2O + (R)-Prunasin => D-Glucose + Mandelonitrile  (cytosol)

methylglyoxal degradation VI
1. (R)-Propane-1,2-diol:NAD+ oxidoreductase, EC 1.1.1.77
   NADH + H+ + D-Lactaldehyde => NAD + (R)-1,2-Propanediol  (cytosol)

Benzoate degradation
1. 4-Carboxymuconolactone carboxy-lyase, EC 4.1.1.44
   H+ + 4-Carboxymuconolactone <=> CO2 + 3-oxoadipate-enol-lactone  (cytosol)

D-Arginine and D-ornithine metabolism
1. D-threo-2,4-diaminopentanoate:NADP+ oxidoreductase(phosphorylating), EC 1.2.1.12, 1.4.1.12
   H2O + NADP + 2,4-Diaminopentanoate <=> NADPH + NH3 + H+ + 2-Amino-4-oxopentanoate  (cytosol)

lactose degradation II
1. 3-Ketolactose galactohydrolase, EC 3.2.1.23
   H2O + 3-Ketolactose => beta-D-Glucose + 3-Keto-beta-D-galactose  (cytosol)

Phenylpropanoid biosynthesis
1. beta-D-Glucosyl-2-coumarinate glucohydrolase, EC 3.2.1.21
   H2O + beta-D-Glucosyl-2-coumarinate => D-Glucose + 2-Coumarinate  (cytosol)
2. S-adenosyl-L-methionine:caffeoyl-CoA 3-O-methyltransferase, EC 2.1.1.104
   S-Adenosyl-L-methionine + 5-Hydroxyferuloyl-CoA <=> S-Adenosyl-homocysteine + H+ + Sinapoyl-CoA  (cytosol)

Aminobenzoate degradation
1. NADPH:p-benzoquinone oxidoreductase, EC 1.6.5.6, 1.6.5.2
   NADPH + H+ + Chinone => NADP + Quinol  (cytosol)

Metabolism of xenobiotics by cytochrome P450
1. 1,2-Dihydronaphthalene-1,2-diol dehydrogenase, EC 1.3.1.20
   NADP + 1,2-Dihydronaphthalene-1,2-diol => NADPH + H+ + 1,2-Naphthalenediol  (cytosol)

Arachidonic acid metabolism
1. Glutathione: 5-HPETE oxidoreductase, EC 1.11.1.9
   2 GSH + 5(S)-HPETE => H2O + Oxidized glutathione + 5-HETE  (cytosol)
2. Glutathione: 15-HPETE oxidoreductase, EC 1.11.1.9
   2 GSH + 15(S)-HPETE => H2O + Oxidized glutathione + 15(S)-HETE  (cytosol)

colanic acid building blocks biosynthesis
1. rxn04865, EC 1.1.1.271
   GDP-4-dehydro-D-rhamnose <=> GDP-4-keto-6-L-deoxygalactose  (cytosol)

long-chain fatty acid activation
1. fatty-acid--CoA ligase (tetradecanoate), EC 6.2.1.3
   ATP + CoA + H+ + Myristic acid => PPi + AMP + Myristoyl-CoA  (cytosol)

N-Glycan biosynthesis
1. GDPmannose:dolichyl-phosphate O-beta-D-mannosyltransferase, EC 2.4.1.83
   GDP-mannose + Dolichyl phosphate <=> GDP + Dolichyl phosphate D-mannose  (cytosol)

Glycosphingolipid biosynthesis - ganglio series
1. D-Galactosyl-N-acetyl-D-galactosaminyl-(N-acetylneuraminyl)-D-, EC 3.2.1.23
   H2O + GM1 => Galactose + GM2  (cytosol)
2. N-Acetyl-D-galactosaminyl-(N-acetylneuraminyl)-D-galactosyl-D-, EC 3.2.1.52
   H2O + GM2 => N-Acetyl-D-chondrosamine + GM3  (cytosol)

Penicillin and cephalosporin biosynthesis
1. Penicillin hydrolase, EC 3.5.2.6
   H2O + Penam => H+ + Penicilloic acid  (cytosol)

UREA CYCLE
1. rxn07456, EC 6.3.5.5
   2 ATP + NH3 + H2CO3 => 2 ADP + Phosphate + H+ + Carbamoylphosphate  (cytosol)

Biosynthesis of unsaturated fatty acids
1. rxn07573, EC 1.1.1.-
   NADPH + H+ + 3-Oxostearoyl-CoA => NADP + 3-Hydroxystearoyl-CoA  (cytosol)

enterobacterial common antigen biosynthesis
1. UDP-N-acetylglucosamine:undecaprenylphosphate N-acetylglucosamine -1-phosphate transferase, EC 2.7.8.33
   UDP-N-acetylglucosamine + Undecaprenylphosphate <=> UMP + Undecaprenyl diphospho N-acetyl-glucosamine  (cytosol)

superpathway of cytosolic glycolysis (plants), pyruvate dehydrogenase and TCA cycle
1. 2-Oxogluterate dehydrogenase, EC 1.2.4.2, 1.8.1.4, 2.3.1.61
   NAD + CoA + 2-Oxoglutarate => NADH + CO2 + Succinyl-CoA  (cytosol)

superpathway of fatty acid biosynthesis II (plant)
1. enoyl-[acyl-carrier-protein] reductase (NADH) (n-C16:0), EC 1.3.1.9
   NADH + H+ + (2E)-Hexadecenoyl-[acp] => NAD + Palmitoyl-ACP  (cytosol)

palmitate biosynthesis I (animals and fungi)
1. enoyl-[acyl-carrier-protein] reductase (NADPH) (n-C16:0), EC 1.3.1.10
   NADPH + H+ + (2E)-Hexadecenoyl-[acp] => NADP + Palmitoyl-ACP  (cytosol)

superpathway of branched chain amino acid biosynthesis
1. ketol-acid reductoisomerase (2-Acetolactate), EC 1.1.1.86
   NADPH + H+ + 2-Aceto-2-hydroxybutanoate => NADP + 2,3-Dihydroxy-3-methylvalerate  (cytosol)

spermine and spermidine degradation I
1. Spermidine acetyltransferase, EC 2.3.1.57
   Acetyl-CoA + Spermidine => CoA + H+ + N1-Acetylspermidine  (cytosol)

superpathway of phospholipid biosynthesis I (bacteria)
1. stearoyl-glycerol-3-phosphate O-acyltransferase, EC 2.3.1.15
   Glycerol-3-phosphate + strcoa => CoA + 1-octadecanoyl-sn-glycerol 3-phosphate  (cytosol)

Phosphonate and phosphinate metabolism
1. acetyl-CoA:demethylphosphinothricin N-acetyltransferase, EC 2.3.1.-, 2.3.1.183
   Acetyl-CoA + Demethylphosphinothricin <=> CoA + N-Adpt  (cytosol)

sulfide oxidation III (persulfide dioxygenase)
1. S-sulfanylglutathione:oxygen oxidoreductase, EC 1.13.11.18
   H2O + O2 + S-Sulfanylglutathione => GSH + Sulfite  (cytosol)

ketogluconate metabolism
1. 2-dehydro-L-idonate:NADP+ 5-oxidoreductase, EC 1.1.1.274
   NADP + L-Sorbosonate <=> NADPH + H+ + 2,5-diketo-D-gluconate  (cytosol)

ATP biosynthesis
1. ATP synthase (four protons for one ATP) (periplasm), EC 3.6.3.14, 7.1.2.2
   ADP [cytosol] + Phosphate [cytosol] + 4 H+ [extracellularC] => H2O [cytosol] + ATP [cytosol] + 3 H+ [cytosol]

L-leucine degradation I
1. 4-Methyl-2-oxopentanoate:NAD+ oxidoreductase, EC 1.2.1.25
   ADP + Phosphate + Isovaleryl-CoA => ATP + CoA + Isovaleric acid  (cytosol)